Organism: Musa acuminata
Source: MapMan bin assignment (PLAZA 5.0)

Genes assigned to this bin (2):
- Ma07_g17260
- Ma10_g20770

MapMan bin: RNA processing > organelle machinery > ribonuclease activities > polynucleotide phosphorylase (PNP)
Identifier: 16.11.1.1
Parent bin: RNA processing > organelle machinery > ribonuclease activities
